MapMan bin: Vesicle trafficking > post-Golgi trafficking > vesicle tethering > RAB-GTPase membrane association
Species: Dioscorea dumetorum
Database: MapMan bin assignment (PLAZA 5.0)
Identifier: 22.3.4.4
Parent bin: Vesicle trafficking > post-Golgi trafficking > vesicle tethering
Child terms with annotated genes: Vesicle trafficking > post-Golgi trafficking > vesicle tethering > RAB-GTPase membrane association > RAB-GTPase geranylgeranyltransferase (RGT) complex (5); Vesicle trafficking > post-Golgi trafficking > vesicle tethering > RAB-GTPase membrane association > RAB-GTPase GDP-dissociation inhibitor (RAB-GDI) (5); Vesicle trafficking > post-Golgi trafficking > vesicle tethering > RAB-GTPase membrane association > RAB-GDI displacement factor (GDF) activities (16)

Vesicle trafficking > post-Golgi trafficking > vesicle tethering > RAB-GTPase membrane association > RAB-GTPase geranylgeranyltransferase (RGT) complex (5):
DDU486G0085, DDU826G0007, DDU888G0072, DDU623G0002, DDU479G0109

Vesicle trafficking > post-Golgi trafficking > vesicle tethering > RAB-GTPase membrane association > RAB-GTPase GDP-dissociation inhibitor (RAB-GDI) (5):
DDU151G0029, DDU550G0870, DDU556G0260, DDU556G1185, DDU739G0108

Vesicle trafficking > post-Golgi trafficking > vesicle tethering > RAB-GTPase membrane association > RAB-GDI displacement factor (GDF) activities (16):
- DDU659G0012
- DDU743G0121
- DDU256G0054
- DDU212G0017
- DDU546G0003
- DDU550G0887
- DDU059G0378
- DDU274G0379
- DDU521G0103
- DDU022G0025
- DDU213G0011
- DDU059G0424
- DDU445G0034
- DDU210G0002
- DDU211G0023
- DDU003G0018
